Organism: Balnearium lithotrophicum. Proteins placed by automatic annotation (unreviewed entries).

Sub-pathway: dimethylallyl diphosphate from (2E)-4-hydroxy-3-methylbutenyl diphosphate
Step 1 of 1: 4-hydroxy-3-methylbut-2-enyl diphosphate reductase (EC 1.17.7.4). Genes: ispH (SAMN06269117_11567, A0A521CY81)
  dimethylallyl diphosphate + 2 oxidized [2Fe-2S]-[ferredoxin] + H2O = (2E)-4-hydroxy-3-methylbut-2-enyl diphosphate + 2 reduced [2Fe-2S]-[ferredoxin] + 2 H(+) [RHEA:24825]
  isopentenyl diphosphate + 2 oxidized [2Fe-2S]-[ferredoxin] + H2O = (2E)-4-hydroxy-3-methylbut-2-enyl diphosphate + 2 reduced [2Fe-2S]-[ferredoxin] + 2 H(+) [RHEA:24488]

Pathway: dimethylallyl diphosphate biosynthesis (isoprenoid biosynthesis) in Balnearium lithotrophicum.
